Methylglyoxal Metabolism in Simonsiella muelleri ATCC 29453
Subsystem of EMBL GEMs Simonsiella muelleri ATCC 29453, a genome-scale metabolic model of Simonsiella muelleri ATCC 29453. It holds 5 reactions and 3 genes.
The model file names no subsystems; reactions are grouped by the subsystem or pathway that their identifiers have in BiGG, VMH, KEGG or MetaCyc, so a group may be only a fragment of its pathway.

1. Methylglyoxal synthase, EC 4.2.3.3
   Dihydroxyacetone phosphate => Methylglyoxal + Phosphate  (cytosol)
   Genes: none (spontaneous)

2. Aldose reductase (methylglyoxal), EC 1.1.1.-
   H+ + Methylglyoxal + Nicotinamide adenine dinucleotide phosphate - reduced => Acetol + Nicotinamide adenine dinucleotide phosphate  (cytosol)

3. D-Lactaldehyde:NAD+ 1-oxidoreductase, EC 1.1.1.79
   H+ + Methylglyoxal + Nicotinamide adenine dinucleotide - reduced => D-Lactaldehyde + Nicotinamide adenine dinucleotide  (cytosol)
   Genes: WP_002642751.1

4. Lactoylglutathione lyase, EC 4.4.1.5
   Reduced glutathione + Methylglyoxal => (R)-S-Lactoylglutathione  (cytosol)
   Genes: WP_002642645.1

5. Hydroxyacylglutathione hydrolase, EC 3.1.2.6
   H2O + (R)-S-Lactoylglutathione => Reduced glutathione + H+ + D-Lactate  (cytosol)
   Genes: WP_002642063.1